A KEGG organism pathway
Organism: Thalassolituus hydrocarboniclasticus (Prokaryotes > Bacteria > other Gammaproteobacteria > Thalassolituus)
Derived from the reference map by orthology, which does not show that the pathway is active here.
Only part of this genome's gene assignments is listed here.

## Reaction sequence 1 (genes listed for only part of it)
(1) D-Glucose 1-phosphate => dTDP-glucose. dTTP + D-Glucose 1-phosphate <=> Diphosphate + dTDP-glucose (R02328, EC 2.7.7.24). Catalysed by glucose-1-phosphate thymidylyltransferase: rfbA (HUF19_11110).
(2) dTDP-glucose => dTDP-4-oxo-6-deoxy-D-glucose. dTDP-glucose <=> dTDP-4-oxo-6-deoxy-D-glucose + H2O (R06513, EC 4.2.1.46). Catalysed by dTDP-glucose 4,6-dehydratase: rfbB (HUF19_11115).
(3) dTDP-4-oxo-6-deoxy-D-glucose <=> dTDP-4-dehydro-beta-L-rhamnose (R06514, EC 5.1.3.13). Catalysed by dTDP-4-dehydrorhamnose 3,5-epimerase: rfbC (HUF19_11895).
(4) dTDP-4-dehydro-beta-L-rhamnose => dTDP-L-rhamnose. Reaction R02777.

## Further reactions
- D-Glucose 1-phosphate <=> D-Glucose 6-phosphate (R08639, EC 5.4.2.2). Catalysed by phosphoglucomutase: HUF19_11065.

The pathway described above: Streptomycin biosynthesis - Thalassolituus hydrocarboniclasticus
KEGG pathway twan00521
Class: Metabolism > Biosynthesis of other secondary metabolites

## Modules complete in this genome
- dTDP-L-Rha biosynthesis, Glc-1P => dTDP-L-Rha (M00793)
